Organism: Brassica rapa ssp. Pekinensis
Source: ChinesecabbageCyc enzyme list, placed on PMN pathways by enzyme name (computationally predicted pathway/genome database)

Reaction steps:
1. β-D-fructofuranose 6-phosphate <=> D-mannopyranose 6-phosphate (EC 5.3.1.8)
   enzyme: mannose-6-phosphate isomerase, encoded by BRAA05G042410.3.5C, BRAA01G045290.3.5C, BRAA02G017880.3.5C
2. D-mannopyranose 6-phosphate + NADPH + H+ => NADP+ + D-mannitol 1-phosphate (EC 1.1.1.224)
   enzyme: mannose 6-phosphate reductase, encoded by BRAA09G057360.3.5C
3. H2O + D-mannitol 1-phosphate => phosphate + D-mannitol (EC 3.1.3.22)
   no enzyme is linked to this step in the database

Genes (4): BRAA05G042410.3.5C, BRAA01G045290.3.5C, BRAA02G017880.3.5C, BRAA09G057360.3.5C

Pathway name: mannitol biosynthesis

Identifier: PWY-3881
Pathway class: Alditol Biosynthesis
Evidence in the reference record: computational

Summary (from the reference record of this pathway):
Mannitol, a six carbon polyol, is the most widely distributed sugar alcohol in nature and has been reported in more than 100 species of vascular plants. Mannitol is known as a 'compatible solute' because its accumulation does not interfere with normal metabolism. High compatible solute concentrations prevent loss of water or balance salt accumulation; however protection may also occur at concentrations too low for significant osmotic effects. It has been suggested that sugar alcohols, because of their water-like hydroxyl groups, may mimic the structure of water and maintain an artificial sphere of hydration around macromolecules. They have also been postulated as scavengers of activated oxygen species preventing peroxidation of lipids and resulting cell damage. In plants, mannitol comprises a significant portion of the soluble carbohydrates in many species. Mannitol synthesis occurs simultaneously with either sucrose synthesis or with raffinose saccharide synthesis. To date no plants have been found that only produce mannitol. Mannitol is a major photosynthetic product and form of transportable carbohydrate comprising 10 to 60% of the soluble carbohydrates. Additionally, mannitol-producing plants exhibit a high degree of salt tolerance. In higher plants, mannitol biosynthesis occurs via the isomerization of fructose-6-phosphate to mannose-6-phosphate which is in turn converted to mannitol-1-phosphate by the NADPH-dependent mannose-6-phosphate reductase, M6PR. The final step of conversion of mannitol-1-phosphate to mannitol is irreversible. Interestingly, transgenic Arabidopsis plants overexpressing Apium graveolens M6PR were shown to produce mannitol but also a mannitol-derivative: 1-O-β-D-glucopyranosyl-D-mannitol (GPM), one of two constituents of the industrial sweetener isomalt. Incidentally, these transgenic plants were also shown to have increased salt-tolerance without any observed phenotypical defects.
